Dimethylallyl diphosphate biosynthesis in Haloferax massiliensis

Class: Isoprenoid biosynthesis. Proteins placed by automatic annotation (unreviewed entries).

Other members. Genes: idi (BN996_03647, A0A0D6JW98)
